Organism: Ferroplasma acidiphilum. Proteins placed by automatic annotation (unreviewed entries).

Other members. Genes: FAD_0511 (A0A1V0N2V0)

Pathway: fatty acid beta-oxidation (lipid metabolism) in Ferroplasma acidiphilum.
